L-cysteine biosynthesis in Saliterribacillus persicus

Class: Amino-acid biosynthesis. Proteins placed by automatic annotation (unreviewed entries).

Sub-pathway: L-cysteine from L-serine
Step 1 of 2: serine O-acetyltransferase (EC 2.3.1.30). Genes: DFR57_11770 (A0A368X6M9)
  L-serine + acetyl-CoA = O-acetyl-L-serine + CoA [RHEA:24560]
Step 2 of 2: cysteine synthase (EC 2.5.1.47). Genes: DFR57_1206 (A0A368X754), DFR57_11623 (A0A368XCI5)
  O-acetyl-L-serine + hydrogen sulfide = L-cysteine + acetate [RHEA:14829]
